IMP biosynthesis via de novo pathway in Spheniscus mendiculus

Class: Purine metabolism. Proteins placed by automatic annotation (unreviewed entries).

Sub-pathway: 5-amino-1-(5-phospho-D-ribosyl)imidazole from N(2)-formyl-N(1)-(5-phospho-D-ribosyl)glycinamide
Step 2 of 2: phosphoribosylformylglycinamidine cyclo-ligase (EC 6.3.3.1); phosphoribosylamine--glycine ligase (EC 6.3.4.13); phosphoribosylglycinamide formyltransferase 1 (EC 2.1.2.2). Genes: GART (FQV24_0003684, A0A8J4MPE0)
  2-formamido-N(1)-(5-O-phospho-beta-D-ribosyl)acetamidine + ATP = 5-amino-1-(5-phospho-beta-D-ribosyl)imidazole + ADP + phosphate + H(+) [RHEA:23032]
  5-phospho-beta-D-ribosylamine + glycine + ATP = N(1)-(5-phospho-beta-D-ribosyl)glycinamide + ADP + phosphate + H(+) [RHEA:17453]
  N(1)-(5-phospho-beta-D-ribosyl)glycinamide + (6R)-10-formyltetrahydrofolate = N(2)-formyl-N(1)-(5-phospho-beta-D-ribosyl)glycinamide + (6S)-5,6,7,8-tetrahydrofolate + H(+) [RHEA:15053]

Sub-pathway: 5-amino-1-(5-phospho-D-ribosyl)imidazole-4-carboxamide from 5-amino-1-(5-phospho-D-ribosyl)imidazole-4-carboxylate
Step 2 of 2: adenylosuccinate lyase (EC 4.3.2.2). Genes: ADSL (FQV24_0006569, A0A8J4I6H9)
  N(6)-(1,2-dicarboxyethyl)-AMP = fumarate + AMP [RHEA:16853]
  (2S)-2-[5-amino-1-(5-phospho-beta-D-ribosyl)imidazole-4-carboxamido]succinate = 5-amino-1-(5-phospho-beta-D-ribosyl)imidazole-4-carboxamide + fumarate [RHEA:23920]

Sub-pathway: IMP from 5-formamido-1-(5-phospho-D-ribosyl)imidazole-4-carboxamide
Step 1 of 1: IMP cyclohydrolase (EC 3.5.4.10); phosphoribosylaminoimidazolecarboxamide formyltransferase (EC 2.1.2.3). Genes: ATIC (FQV24_0005860, A0A8J4IIW2)
  IMP + H2O = 5-formamido-1-(5-phospho-D-ribosyl)imidazole-4-carboxamide [RHEA:18445]
  (6R)-10-formyltetrahydrofolate + 5-amino-1-(5-phospho-beta-D-ribosyl)imidazole-4-carboxamide = 5-formamido-1-(5-phospho-D-ribosyl)imidazole-4-carboxamide + (6S)-5,6,7,8-tetrahydrofolate [RHEA:22192]
  10-formyldihydrofolate + 5-amino-1-(5-phospho-beta-D-ribosyl)imidazole-4-carboxamide = 5-formamido-1-(5-phospho-D-ribosyl)imidazole-4-carboxamide + 7,8-dihydrofolate [RHEA:59144]

Not placed at a step:
Other members. Genes: AIRC (FQV24_0009818, A0A8J4IS30)
